Ligand: K4CUX1
Organism: Solanum lycopersicum

Receptors in cell-cell communication lists:
- K4ASR1: listed by PlantPhoneDB; from orthologs
- K4D371: listed by PlantPhoneDB; from orthologs